# Cellular respiration > oxidative phosphorylation > cytochrome c reductase complex

Organism: Oryza sativa Japonica Group
Source: MapMan bin assignment (MapMan store resource 541)

Cellular respiration > oxidative phosphorylation > cytochrome c reductase complex > component cytochrome b (2):
q8hcn3|q8hcn3_orysj, p0c524|cyb_orysj

Cellular respiration > oxidative phosphorylation > cytochrome c reductase complex > component cytochrome c1 (2):
LOC4326795, LOC4338350

Cellular respiration > oxidative phosphorylation > cytochrome c reductase complex > peptidase component MPP heterodimer (6):
LOC4324473 LOC4325930 LOC4327198 LOC4327300 LOC4332040 LOC4339368

Cellular respiration > oxidative phosphorylation > cytochrome c reductase complex > Rieske iron-sulphur component UCR1 (2):
- LOC4329497 (cytochrome b-c1 complex subunit Rieske, mitochondrial)
- LOC4335710 (cytochrome b-c1 complex subunit Rieske, mitochondrial)

Cellular respiration > oxidative phosphorylation > cytochrome c reductase complex > component QCR6 (2):
- LOC112937910 (cytochrome b-c1 complex subunit 6)
- LOC4349859 (cytochrome b-c1 complex subunit 6-1, mitochondrial)

Cellular respiration > oxidative phosphorylation > cytochrome c reductase complex > component QCR7 (3):
- LOC107275250 (cytochrome b-c1 complex subunit 7)
- LOC4334506 (cytochrome b-c1 complex subunit 7)
- LOC4345059 (cytochrome b-c1 complex subunit 7-1, mitochondrial)

Cellular respiration > oxidative phosphorylation > cytochrome c reductase complex > component QCR8 (2):
- LOC4340284 (cytochrome b-c1 complex subunit 8)
- LOC9268052 (cytochrome b-c1 complex subunit 8)

Cellular respiration > oxidative phosphorylation > cytochrome c reductase complex > component QCR9 (1):
LOC4338723

Cellular respiration > oxidative phosphorylation > cytochrome c reductase complex > component QCR10 (1):
LOC112939645

Identifier: 2.4.3
Parent bin: Cellular respiration > oxidative phosphorylation
Child terms with annotated genes: Cellular respiration > oxidative phosphorylation > cytochrome c reductase complex > component cytochrome b (2); Cellular respiration > oxidative phosphorylation > cytochrome c reductase complex > component cytochrome c1 (2); Cellular respiration > oxidative phosphorylation > cytochrome c reductase complex > peptidase component MPP heterodimer (6); Cellular respiration > oxidative phosphorylation > cytochrome c reductase complex > Rieske iron-sulphur component UCR1 (2); Cellular respiration > oxidative phosphorylation > cytochrome c reductase complex > component QCR6 (2); Cellular respiration > oxidative phosphorylation > cytochrome c reductase complex > component QCR7 (3); Cellular respiration > oxidative phosphorylation > cytochrome c reductase complex > component QCR8 (2); Cellular respiration > oxidative phosphorylation > cytochrome c reductase complex > component QCR9 (1); Cellular respiration > oxidative phosphorylation > cytochrome c reductase complex > component QCR10 (1)
